A KEGG organism pathway
Organism: Tunturiibacter psychrotolerans (Prokaryotes > Bacteria > Acidobacteriota > Tunturiibacter)
Projected from a reference pathway through KEGG orthologs, so not all of it need apply to this organism.
Only part of this genome's gene assignments is listed here.

[Genes]
  RBB77_16785: NADP-dependent isocitrate dehydrogenase [K00031; EC 1.1.1.42]
  RBB77_08830: catalase [K03781; EC 1.11.1.6]

The pathway described above: Peroxisome - Tunturiibacter psychrotolerans
KEGG pathway tpsc04146
Class: Cellular Processes > Transport and catabolism
